Cell cycle organisation > germline development > gamete fusion > gamete fusion factor (DMP8-9)
Lonicera japonica, MapMan bin assignment (PLAZA 5.0)

Identifier: 13.7.2.2
Parent bin: Cell cycle organisation > germline development > gamete fusion

Genes assigned to this bin (1):
- Lj6P787T23
